EMBL GEMs Clostridium acetireducens DSM 10703: Glycerophospholipid metabolism
Organism: Clostridium acetireducens DSM 10703
90 reactions and 11 genes.
The model file names no subsystems; reactions are grouped by the subsystem or pathway that their identifiers have in BiGG, VMH, KEGG or MetaCyc, so a group may be only a fragment of its pathway.

- 2-Acyl-sn-glycero-3-phosphoglycerol (n-C14:1) + ATP + Tetradecenoate (n-C14:1) -> AMP + Phosphatidylglycerol (ditetradec-7-enoyl, n-C14:1) + Diphosphate in the cytosol. 2-acyl-glycerophospho-glycerol acyltransferase (n-C14:1), no gene assigned.
- 2-Acyl-sn-glycero-3-phosphoglycerol (n-C16:0) + ATP + Hexadecanoate (n-C16:0) -> AMP + Phosphatidylglycerol (dihexadecanoyl, n-C16:0) + Diphosphate in the cytosol. 2-acyl-glycerophospho-glycerol acyltransferase (n-C16:0), no gene assigned.
- 1,2-Diacyl-sn-glycerol (didodecanoyl, n-C12:0) + ATP -> ADP + H+ + 1,2-didodecanoyl-sn-glycerol 3-phosphate in the cytosol. Diacylglycerol kinase (n-C12:0), encoded by WP_070109342.1.
- CTP + H+ + 1,2-didodecanoyl-sn-glycerol 3-phosphate -> CDP-1,2-didodecanoylglycerol + Diphosphate in the cytosol. CDP-diacylglycerol synthetase (n-C12:0) (EC 2.7.7.41), encoded by WP_070109053.1 or WP_070109063.1.
- CDP-1,2-didodecanoylglycerol + Glycerol 3-phosphate -> CMP + H+ + Phosphatidylglycerophosphate (didodecanoyl, n-C12:0) in the cytosol. Phosphatidylglycerol synthase (n-C12:0) (EC 2.7.8.5), encoded by WP_070109074.1.
- H2O + Phosphatidylglycerophosphate (didodecanoyl, n-C12:0) -> Phosphatidylglycerol (didodecanoyl, n-C12:0) + Phosphate in the cytosol. Phosphatidylglycerol phosphate phosphatase (n-C14:0) (EC 3.1.3.27), no gene assigned.
- CDP-1,2-didodecanoylglycerol + L-Serine -> CMP + H+ + Phosphatidylserine (didodecanoyl, n-C12:0) in the cytosol. Phosphatidylserine syntase (n-C12:0) (EC 2.7.8.8), encoded by WP_070110873.1.
- H+ + Phosphatidylserine (didodecanoyl, n-C12:0) -> CO2 + Phosphatidylethanolamine (didodecanoyl, n-C12:0) in the cytosol. Phosphatidylserine decarboxylase (n-C12:0) (EC 4.1.1.65), encoded by WP_070110965.1.
- 1,2-Diacyl-sn-glycerol (ditetradecanoyl, n-C14:0) + ATP -> ADP + H+ + 1,2-ditetradecanoyl-sn-glycerol 3-phosphate in the cytosol. Diacylglycerol kinase (n-C14:0), encoded by WP_070109342.1.
- CTP + H+ + 1,2-ditetradecanoyl-sn-glycerol 3-phosphate -> CDP-1,2-ditetradecanoylglycerol + Diphosphate in the cytosol. CDP-diacylglycerol synthetase (n-C14:0) (EC 2.7.7.41), encoded by WP_070109053.1 or WP_070109063.1.
- CDP-1,2-ditetradecanoylglycerol + Glycerol 3-phosphate -> CMP + H+ + Phosphatidylglycerophosphate (ditetradecanoyl, n-C14:0) in the cytosol. Phosphatidylglycerol synthase (n-C14:0), encoded by WP_070109074.1.
- H2O + Phosphatidylglycerophosphate (ditetradecanoyl, n-C14:0) -> Phosphatidylglycerol (ditetradecanoyl, n-C14:0) + Phosphate in the cytosol. Phosphatidylglycerol phosphate phosphatase (n-C14:0), no gene assigned.
- CDP-1,2-ditetradecanoylglycerol + L-Serine -> CMP + H+ + Phosphatidylserine (ditetradecanoyl, n-C14:0) in the cytosol. Phosphatidylserine syntase (n-C14:0), encoded by WP_070110873.1.
- H+ + Phosphatidylserine (ditetradecanoyl, n-C14:0) -> CO2 + Phosphatidylethanolamine (ditetradecanoyl, n-C14:0) in the cytosol. Phosphatidylserine decarboxylase (n-C14:0), encoded by WP_070110965.1.
- 1,2-Diacyl-sn-glycerol (dihexadecanoyl, n-C16:0) + ATP -> ADP + H+ + 1,2-dihexadecanoyl-sn-glycerol 3-phosphate in the cytosol. Diacylglycerol kinase (n-C16:0) (EC 2.7.1.107), encoded by WP_070109342.1.
- CTP + H+ + 1,2-dihexadecanoyl-sn-glycerol 3-phosphate -> CDP-1,2-dihexadecanoylglycerol + Diphosphate in the cytosol. CDP-diacylglycerol synthetase (n-C16:0) (EC 2.7.7.41), encoded by WP_070109053.1 or WP_070109063.1.
- CDP-1,2-dihexadecanoylglycerol + Glycerol 3-phosphate -> CMP + H+ + Phosphatidylglycerophosphate (dihexadecanoyl, n-C16:0) in the cytosol. Phosphatidylglycerol synthase (n-C16:0) (EC 2.7.8.5), encoded by WP_070109074.1.
- CDP-1,2-dihexadecanoylglycerol + L-Serine -> CMP + H+ + Phosphatidylserine (dihexadecanoyl, n-C16:0) in the cytosol. Phosphatidylserine syntase (n-C16:0) (EC 2.7.8.8), encoded by WP_070110873.1.
- H+ + Phosphatidylserine (dihexadecanoyl, n-C16:0) -> CO2 + Phosphatidylethanolamine (dihexadecanoyl, n-C16:0) in the cytosol. Phosphatidylserine decarboxylase (n-C16:0) (EC 4.1.1.65), encoded by WP_070110965.1.
- 1,2-Diacyl-sn-glycerol (dihexadec-9-enoyl, n-C16:1) + ATP -> ADP + H+ + 1,2-dihexadec-9-enoyl-sn-glycerol 3-phosphate in the cytosol. Diacylglycerol kinase (n-C16:1), encoded by WP_070109342.1.
- CTP + H+ + 1,2-dihexadec-9-enoyl-sn-glycerol 3-phosphate -> CDP-1,2-dihexadec-9-enoylglycerol + Diphosphate in the cytosol. CDP-diacylglycerol synthetase (n-C16:1) (EC 2.7.7.41), encoded by WP_070109053.1 or WP_070109063.1.
- CDP-1,2-dihexadec-9-enoylglycerol + Glycerol 3-phosphate -> CMP + H+ + Phosphatidylglycerophosphate (dihexadec-9-enoyl, n-C16:1) in the cytosol. Phosphatidylglycerol synthase (n-C16:1) (EC 2.7.8.5), encoded by WP_070109074.1.
- H2O + Phosphatidylglycerophosphate (dihexadec-9-enoyl, n-C16:1) -> Phosphatidylglycerol (dihexadec-9-enoyl, n-C16:1) + Phosphate in the cytosol. Phosphatidylglycerol phosphate phosphatase (n-C16:1) (EC 3.1.3.27), no gene assigned.
- CDP-1,2-dihexadec-9-enoylglycerol + L-Serine -> CMP + H+ + Phosphatidylserine (dihexadec-9-enoyl, n-C16:1) in the cytosol. Phosphatidylserine syntase (n-C16:1) (EC 2.7.8.8), encoded by WP_070110873.1.
- H+ + Phosphatidylserine (dihexadec-9-enoyl, n-C16:1) -> CO2 + Phosphatidylethanolamine (dihexadec-9enoyl, n-C16:1) in the cytosol. Phosphatidylserine decarboxylase (n-C16:1) (EC 4.1.1.65), encoded by WP_070110965.1.
- 1,2-Diacyl-sn-glycerol (dioctadecanoyl, n-C18:0) + ATP -> ADP + H+ + 1,2-dioctadecanoyl-sn-glycerol 3-phosphate in the cytosol. Diacylglycerol kinase (n-C18:0), encoded by WP_070109342.1.
- CTP + H+ + 1,2-dioctadecanoyl-sn-glycerol 3-phosphate -> CDP-1,2-dioctadecanoylglycerol + Diphosphate in the cytosol. CDP-diacylglycerol synthetase (n-C18:0) (EC 2.7.7.41), encoded by WP_070109053.1 or WP_070109063.1.
- CDP-1,2-dioctadecanoylglycerol + Glycerol 3-phosphate -> CMP + H+ + Phosphatidylglycerophosphate (dioctadecanoyl, n-C18:0) in the cytosol. Phosphatidylglycerol synthase (n-C18:0) (EC 2.7.8.5), encoded by WP_070109074.1.
- H2O + Phosphatidylglycerophosphate (dioctadecanoyl, n-C18:0) -> Phosphatidylglycerol (dioctadecanoyl, n-C18:0) + Phosphate in the cytosol. Phosphatidylglycerol phosphate phosphatase (n-C18:0) (EC 3.1.3.27), no gene assigned.
- CDP-1,2-dioctadecanoylglycerol + L-Serine -> CMP + H+ + Phosphatidylserine (dioctadecanoyl, n-C18:0) in the cytosol. Phosphatidylserine syntase (n-C18:0) (EC 2.7.8.8), encoded by WP_070110873.1.
- H+ + Phosphatidylserine (dioctadecanoyl, n-C18:0) -> CO2 + Phosphatidylethanolamine (dioctadecanoyl, n-C18:0) in the cytosol. Phosphatidylserine decarboxylase (n-C18:0) (EC 4.1.1.65), encoded by WP_070110965.1.
- 1,2-Diacyl-sn-glycerol (dioctadec-11-enoyl, n-C18:1) + ATP -> ADP + H+ + 1,2-dioctadec-11-enoyl-sn-glycerol 3-phosphate in the cytosol. Diacylglycerol kinase (n-C18:1), encoded by WP_070109342.1.
- CTP + H+ + 1,2-dioctadec-11-enoyl-sn-glycerol 3-phosphate -> CDP-1,2-dioctadec-11-enoylglycerol + Diphosphate in the cytosol. CDP-diacylglycerol synthetase (n-C18:1) (EC 2.7.7.41), encoded by WP_070109053.1 or WP_070109063.1.
- CDP-1,2-dioctadec-11-enoylglycerol + Glycerol 3-phosphate -> CMP + H+ + Phosphatidylglycerophosphate (dioctadec-11-enoyl, n-C18:1) in the cytosol. Phosphatidylglycerol synthase (n-C18:1) (EC 2.7.8.5), encoded by WP_070109074.1.
- H2O + Phosphatidylglycerophosphate (dioctadec-11-enoyl, n-C18:1) -> Phosphatidylglycerol (dioctadec-11-enoyl, n-C18:1) + Phosphate in the cytosol. Phosphatidylglycerol phosphate phosphatase (n-C18:1) (EC 3.1.3.27), no gene assigned.
- CDP-1,2-dioctadec-11-enoylglycerol + L-Serine -> CMP + H+ + Phosphatidylserine (dioctadec-11-enoyl, n-C18:1) in the cytosol. Phosphatidylserine syntase (n-C18:1) (EC 2.7.8.8), encoded by WP_070110873.1.
- H+ + Phosphatidylserine (dioctadec-11-enoyl, n-C18:1) -> CO2 + Phosphatidylethanolamine (dioctadec-11-enoyl, n-C18:1) in the cytosol. Phosphatidylserine decarboxylase (n-C18:1) (EC 4.1.1.65), encoded by WP_070110965.1.
- Dodecanoyl-ACP (n-C12:0ACP) + Glycerol 3-phosphate -> 1-dodecanoyl-sn-glycerol 3-phosphate + Acyl carrier protein in the cytosol. Glycerol-3-phosphate acyltransferase (C12:0) (EC 2.3.1.15), encoded by WP_070109116.1.
- 1-dodecanoyl-sn-glycerol 3-phosphate + Dodecanoyl-ACP (n-C12:0ACP) -> Acyl carrier protein + 1,2-didodecanoyl-sn-glycerol 3-phosphate in the cytosol. 1-tetradecanoyl-sn-glycerol 3-phosphate O-acyltransferase (n-C12:0) (EC 2.3.1.51), encoded by WP_070110864.1 or WP_070111060.1.
- Glycerol 3-phosphate + Myristoyl-ACP (n-C14:0ACP) -> 1-tetradecanoyl-sn-glycerol 3-phosphate + Acyl carrier protein in the cytosol. Glycerol-3-phosphate acyltransferase (C14:0) (EC 2.3.1.15), encoded by WP_070109116.1.
- 1-tetradecanoyl-sn-glycerol 3-phosphate + Myristoyl-ACP (n-C14:0ACP) -> Acyl carrier protein + 1,2-ditetradecanoyl-sn-glycerol 3-phosphate in the cytosol. 1-tetradecanoyl-sn-glycerol 3-phosphate O-acyltransferase (n-C14:0) (EC 2.3.1.51), encoded by WP_070110864.1 or WP_070111060.1.
- Glycerol 3-phosphate + Palmitoyl-ACP (n-C16:0ACP) -> 1-hexadecanoyl-sn-glycerol 3-phosphate + Acyl carrier protein in the cytosol. Glycerol-3-phosphate acyltransferase (C16:0) (EC 2.3.1.15), encoded by WP_070109116.1.
- 1-hexadecanoyl-sn-glycerol 3-phosphate + Palmitoyl-ACP (n-C16:0ACP) -> Acyl carrier protein + 1,2-dihexadecanoyl-sn-glycerol 3-phosphate in the cytosol. 1-hexadecanoyl-sn-glycerol 3-phosphate O-acyltransferase (n-C16:0) (EC 2.3.1.51), encoded by WP_070110864.1 or WP_070111060.1.
- Glycerol 3-phosphate + Cis-hexadec-9-enoyl-[acyl-carrier protein] (n-C16:1) -> 1-hexadec-9-enoyl-sn-glycerol 3-phosphate + Acyl carrier protein in the cytosol. Glycerol-3-phosphate acyltransferase (C16:1) (EC 2.3.1.15), encoded by WP_070109116.1.
- 1-hexadec-9-enoyl-sn-glycerol 3-phosphate + Cis-hexadec-9-enoyl-[acyl-carrier protein] (n-C16:1) -> Acyl carrier protein + 1,2-dihexadec-9-enoyl-sn-glycerol 3-phosphate in the cytosol. 1-hexadec-7-enoyl-sn-glycerol 3-phosphate O-acyltransferase (n-C16:1) (EC 2.3.1.51), encoded by WP_070110864.1 or WP_070111060.1.
- Glycerol 3-phosphate + Octadecanoyl-ACP (n-C18:0ACP) -> 1-octadecanoyl-sn-glycerol 3-phosphate + Acyl carrier protein in the cytosol. Glycerol-3-phosphate acyltransferase (C18:0) (EC 2.3.1.15), encoded by WP_070109116.1.
- 1-octadecanoyl-sn-glycerol 3-phosphate + Octadecanoyl-ACP (n-C18:0ACP) -> Acyl carrier protein + 1,2-dioctadecanoyl-sn-glycerol 3-phosphate in the cytosol. 1-octadecanoyl-sn-glycerol 3-phosphate O-acyltransferase (n-C18:0) (EC 2.3.1.51), encoded by WP_070110864.1 or WP_070111060.1.
- Glycerol 3-phosphate + Cis-octadec-11-enoyl-[acyl-carrier protein] (n-C18:1) -> 1-octadec-11-enoyl-sn-glycerol 3-phosphate + Acyl carrier protein in the cytosol. Glycerol-3-phosphate acyltransferase (C18:1) (EC 2.3.1.15), encoded by WP_070109116.1.
- 1-octadec-11-enoyl-sn-glycerol 3-phosphate + Cis-octadec-11-enoyl-[acyl-carrier protein] (n-C18:1) -> Acyl carrier protein + 1,2-dioctadec-11-enoyl-sn-glycerol 3-phosphate in the cytosol. 1-octadec-7-enoyl-sn-glycerol 3-phosphate O-acyltransferase (n-C18:1) (EC 2.3.1.51), encoded by WP_070110864.1 or WP_070111060.1.
- Glycerol 3-phosphate + Nicotinamide adenine dinucleotide <-> Dihydroxyacetone phosphate + H+ + Nicotinamide adenine dinucleotide - reduced in the cytosol. Glycerol-3-phosphate dehydrogenase (NAD) (EC 1.1.1.94), encoded by WP_070110977.1.
- H2O + 1,2-dihexadecanoyl-sn-glycerol 3-phosphate -> 1,2-Diacyl-sn-glycerol (dihexadecanoyl, n-C16:0) + Phosphate in the periplasm. Phosphatidate phosphatase (periplasmic, n-C16:0) (EC 3.1.3.4), no gene assigned.
- H2O + Phosphatidylglycerophosphate (didodecanoyl, n-C12:0) -> Phosphatidylglycerol (didodecanoyl, n-C12:0) + Phosphate in the periplasm. Phosphatidylglycerol phosphate phosphatase (periplasm, n-C14:0) (EC 3.1.3.27), no gene assigned.
- 2 Phosphatidylglycerol (didodecanoyl, n-C12:0) <-> Cardiolipin (tetradodecanoyl, n-C12:0) + Glycerol in the periplasm. Cardiolipin synthase (periplasmic, n-C12:0), no gene assigned.
- Cardiolipin (tetradodecanoyl, n-C12:0) + H2O -> H+ + 1,2-didodecanoyl-sn-glycerol 3-phosphate + Phosphatidylglycerol (didodecanoyl, n-C12:0) in the periplasm. Cardiolipin hydrolase (periplasm, n-C12:0), no gene assigned.
- H2O + 1,2-didodecanoyl-sn-glycerol 3-phosphate -> 1,2-Diacyl-sn-glycerol (didodecanoyl, n-C12:0) + Phosphate in the periplasm. Phosphatidate phosphatase (periplasmic, n-C12:0), no gene assigned.
- 2 Phosphatidylglycerol (ditetradecanoyl, n-C14:0) <-> Cardiolipin (tetratetradecanoyl, n-C14:0) + Glycerol in the periplasm. Cardiolipin synthase (periplasmic, n-C14:0), no gene assigned.
- Cardiolipin (tetratetradecanoyl, n-C14:0) + H2O -> H+ + 1,2-ditetradecanoyl-sn-glycerol 3-phosphate + Phosphatidylglycerol (ditetradecanoyl, n-C14:0) in the periplasm. Cardiolipin hydrolase (periplasm, n-C14:0), no gene assigned.
- H2O + 1,2-ditetradecanoyl-sn-glycerol 3-phosphate -> 1,2-Diacyl-sn-glycerol (ditetradecanoyl, n-C14:0) + Phosphate in the periplasm. Phosphatidate phosphatase (periplasmic, n-C14:0), no gene assigned.
- 2 Phosphatidylglycerol (dihexadec-9-enoyl, n-C16:1) <-> Cardiolipin (tetrahexadec-9-enoyl, n-C16:1) + Glycerol in the periplasm. Cardiolipin synthase (periplasmic, n-C16:1), no gene assigned.
- Cardiolipin (tetrahexadec-9-enoyl, n-C16:1) + H2O -> H+ + 1,2-dihexadec-9-enoyl-sn-glycerol 3-phosphate + Phosphatidylglycerol (dihexadec-9-enoyl, n-C16:1) in the periplasm. Cardiolipin hydrolase (periplasm, n-C16:1), no gene assigned.
- H2O + 1,2-dihexadec-9-enoyl-sn-glycerol 3-phosphate -> 1,2-Diacyl-sn-glycerol (dihexadec-9-enoyl, n-C16:1) + Phosphate in the periplasm. Phosphatidate phosphatase (periplasmic, n-C16:1), no gene assigned.
- H2O + Phosphatidylglycerol (dihexadec-9-enoyl, n-C16:1) -> 1-Acyl-sn-glycero-3-phosphoglycerol (n-C16:1) + H+ + Hexadecenoate (n-C16:1) in the periplasm. Phospholipase A2 (phosphatidylglycerol, n-C16:1) (periplasm), no gene assigned.
- 1-Acyl-sn-glycero-3-phosphoglycerol (n-C16:1) + H2O -> Glycerophosphoglycerol + H+ + Hexadecenoate (n-C16:1) in the periplasm. Lysophospholipase L1 (2-acylglycerophosphoglycerol, n-C16:1) (periplasm), encoded by WP_070109540.1.
- 2 Phosphatidylglycerol (dioctadecanoyl, n-C18:0) <-> Cardiolipin (tetraoctadecanoyl, n-C18:0) + Glycerol in the periplasm. Cardiolipin synthase (periplasmic, n-C18:0), no gene assigned.
- Cardiolipin (tetraoctadecanoyl, n-C18:0) + H2O -> H+ + 1,2-dioctadecanoyl-sn-glycerol 3-phosphate + Phosphatidylglycerol (dioctadecanoyl, n-C18:0) in the periplasm. Cardiolipin hydrolase (periplasm, n-C18:0), no gene assigned.
- H2O + 1,2-dioctadecanoyl-sn-glycerol 3-phosphate -> 1,2-Diacyl-sn-glycerol (dioctadecanoyl, n-C18:0) + Phosphate in the periplasm. Phosphatidate phosphatase (periplasmic, n-C18:0), no gene assigned.
- 2 Phosphatidylglycerol (dioctadec-11-enoyl, n-C18:1) <-> Cardiolipin (tetraoctadec-11-enoyl, n-C18:1) + Glycerol in the periplasm. Cardiolipin synthase (periplasmic, n-C18:1), no gene assigned.
- Cardiolipin (tetraoctadec-11-enoyl, n-C18:1) + H2O -> H+ + 1,2-dioctadec-11-enoyl-sn-glycerol 3-phosphate + Phosphatidylglycerol (dioctadec-11-enoyl, n-C18:1) in the periplasm. Cardiolipin hydrolase (periplasm, n-C18:1), no gene assigned.
- H2O + 1,2-dioctadec-11-enoyl-sn-glycerol 3-phosphate -> 1,2-Diacyl-sn-glycerol (dioctadec-11-enoyl, n-C18:1) + Phosphate in the periplasm. Phosphatidate phosphatase (periplasmic, n-C18:1), no gene assigned.
- H2O + Phosphatidylglycerophosphate (ditetradecanoyl, n-C14:0) -> Phosphatidylglycerol (ditetradecanoyl, n-C14:0) + Phosphate in the periplasm. Phosphatidylglycerol phosphate phosphatase (periplasm, n-C14:0), no gene assigned.
- H2O + Phosphatidylglycerophosphate (dihexadecanoyl, n-C16:0) -> Phosphatidylglycerol (dihexadecanoyl, n-C16:0) + Phosphate in the periplasm. Phosphatidylglycerol phosphate phosphatase (periplasm, n-C16:0) (EC 3.1.3.27), no gene assigned.
- H2O + Phosphatidylglycerol (dihexadecanoyl, n-C16:0) -> 2-Acyl-sn-glycero-3-phosphoglycerol (n-C16:0) + H+ + Hexadecanoate (n-C16:0) in the periplasm. Phospholipase A1 (phosphatidylglycerol, n-C16:0) (periplasm), no gene assigned.
- H2O + Phosphatidylglycerol (dihexadecanoyl, n-C16:0) -> 1-Acyl-sn-glycero-3-phosphoglycerol (n-C16:0) + H+ + Hexadecanoate (n-C16:0) in the periplasm. Phospholipase A2 (phosphatidylglycerol, n-C16:0) (periplasm), no gene assigned.
- 1-Acyl-sn-glycero-3-phosphoglycerol (n-C16:0) + H2O -> Glycerophosphoglycerol + H+ + Hexadecanoate (n-C16:0) in the periplasm. Lysophospholipase L1 (2-acylglycerophosphoglycerol, n-C16:0) (periplasm), encoded by WP_070109540.1.
- H2O + Phosphatidylglycerophosphate (dihexadec-9-enoyl, n-C16:1) -> Phosphatidylglycerol (dihexadec-9-enoyl, n-C16:1) + Phosphate in the periplasm. Phosphatidylglycerol phosphate phosphatase (periplasm, n-C16:1) (EC 3.1.3.27), no gene assigned.
- H2O + Phosphatidylglycerophosphate (dioctadecanoyl, n-C18:0) -> Phosphatidylglycerol (dioctadecanoyl, n-C18:0) + Phosphate in the periplasm. Phosphatidylglycerol phosphate phosphatase (periplasm, n-C18:0) (EC 3.1.3.27), no gene assigned.
- H2O + Phosphatidylglycerophosphate (dioctadec-11-enoyl, n-C18:1) -> Phosphatidylglycerol (dioctadec-11-enoyl, n-C18:1) + Phosphate in the periplasm. Phosphatidylglycerol phosphate phosphatase (periplasm, n-C18:1) (EC 3.1.3.27), no gene assigned.
- H2O + Phosphatidylglycerol (ditetradec-7-enoyl, n-C14:1) -> 2-Acyl-sn-glycero-3-phosphoglycerol (n-C14:1) + H+ + Tetradecenoate (n-C14:1) in the periplasm. Phospholipase A1 (phosphatidylglycerol, n-C14:1) (periplasm), no gene assigned.
- H2O + Phosphatidylethanolamine (didodecanoyl, n-C12:0) -> 1-Acyl-sn-glycero-3-phosphoethanolamine (n-C12:0) + Dodecanoate (n-C12:0) + H+ in the periplasm. Phospholipase A2 (phosphatidylethanolamine, n-C12:0) (periplasm), no gene assigned.
- 1-Acyl-sn-glycero-3-phosphoethanolamine (n-C12:0) + H2O -> Dodecanoate (n-C12:0) + Sn-Glycero-3-phosphoethanolamine + H+ in the periplasm. Lysophospholipase L1 (2-acylglycerophosphoethanolamine, n-C12:0) (periplasm), encoded by WP_070109540.1.
- H2O + Phosphatidylethanolamine (ditetradecanoyl, n-C14:0) -> 1-Acyl-sn-glycero-3-phosphoethanolamine (n-C14:0) + H+ + Tetradecanoate (n-C14:0) in the periplasm. Phospholipase A2 (phosphatidylethanolamine, n-C14:0) (periplasm), no gene assigned.
- 1-Acyl-sn-glycero-3-phosphoethanolamine (n-C14:0) + H2O -> Sn-Glycero-3-phosphoethanolamine + H+ + Tetradecanoate (n-C14:0) in the periplasm. Lysophospholipase L1 (2-acylglycerophosphoethanolamine, n-C14:0) (periplasm), encoded by WP_070109540.1.
- H2O + Phosphatidylethanolamine (dihexadecanoyl, n-C16:0) -> 1-Acyl-sn-glycero-3-phosphoethanolamine (n-C16:0) + H+ + Hexadecanoate (n-C16:0) in the periplasm. Phospholipase A2 (phosphatidylethanolamine, n-C16:0) (periplasm), no gene assigned.
- 1-Acyl-sn-glycero-3-phosphoethanolamine (n-C16:0) + H2O -> Sn-Glycero-3-phosphoethanolamine + H+ + Hexadecanoate (n-C16:0) in the periplasm. Lysophospholipase L1 (2-acylglycerophosphoethanolamine, n-C16:0) (periplasm), encoded by WP_070109540.1.
- H2O + Phosphatidylethanolamine (dihexadec-9enoyl, n-C16:1) -> 1-Acyl-sn-glycero-3-phosphoethanolamine (n-C16:1) + H+ + Hexadecenoate (n-C16:1) in the periplasm. Phospholipase A2 (phosphatidylethanolamine, n-C16:1) (periplasm), no gene assigned.
- 1-Acyl-sn-glycero-3-phosphoethanolamine (n-C16:1) + H2O -> Sn-Glycero-3-phosphoethanolamine + H+ + Hexadecenoate (n-C16:1) in the periplasm. Lysophospholipase L1 (2-acylglycerophosphoethanolamine, n-C16:1) (periplasm), encoded by WP_070109540.1.
- H2O + Phosphatidylethanolamine (dioctadecanoyl, n-C18:0) -> 1-Acyl-sn-glycero-3-phosphoethanolamine (n-C18:0) + H+ + Octadecanoate (n-C18:0) in the periplasm. Phospholipase A2 (phosphatidylethanolamine, n-C18:0) (periplasm), no gene assigned.
- 1-Acyl-sn-glycero-3-phosphoethanolamine (n-C18:0) + H2O -> Sn-Glycero-3-phosphoethanolamine + H+ + Octadecanoate (n-C18:0) in the periplasm. Lysophospholipase L1 (2-acylglycerophosphoethanolamine, n-C18:0) (periplasm), encoded by WP_070109540.1.
- H2O + Phosphatidylethanolamine (dioctadec-11-enoyl, n-C18:1) -> 1-Acyl-sn-glycero-3-phosphoethanolamine (n-C18:1) + H+ + Octadecenoate (n-C18:1) in the periplasm. Phospholipase A2 (phosphatidylethanolamine, n-C18:1) (periplasm), no gene assigned.
- 1-Acyl-sn-glycero-3-phosphoethanolamine (n-C18:1) + H2O -> Sn-Glycero-3-phosphoethanolamine + H+ + Octadecenoate (n-C18:1) in the periplasm. Lysophospholipase L1 (2-acylglycerophosphoethanolamine, n-C18:1) (periplasm), encoded by WP_070109540.1.